Pentose phosphate pathway in Helicobacter saguini

Class: Carbohydrate degradation. Proteins placed by automatic annotation (unreviewed entries).

Sub-pathway: D-glyceraldehyde 3-phosphate and beta-D-fructose 6-phosphate from D-ribose 5-phosphate and D-xylulose 5-phosphate (non-oxidative stage)
Step 2 of 3: transaldolase (EC 2.2.1.2). Genes: tal (LS64_004955, A0A347VTU4)
  D-sedoheptulose 7-phosphate + D-glyceraldehyde 3-phosphate = D-erythrose 4-phosphate + beta-D-fructose 6-phosphate [RHEA:17053]
